Organism: Fragaria vesca
Source: MapMan bin assignment (PLAZA 5.0)

Genes assigned to this bin (2):
- FvH4_5g31720
- FvH4_7g03930

MapMan bin: RNA biosynthesis > DNA-dependent RNA polymerase (Pol) complexes > Pol III catalytic components > subunit 2
Identifier: 15.1.3.2
Parent bin: RNA biosynthesis > DNA-dependent RNA polymerase (Pol) complexes > Pol III catalytic components
